Pentose and glucuronate interconversions - Minicystis rosea
KEGG pathway mrm00040
Organism: Minicystis rosea (Prokaryotes > Bacteria > Myxococcota > Minicystis)
Derived from the reference map by orthology, which does not show that the pathway is active here.
Class: Metabolism > Carbohydrate metabolism

## Reactions
* UDP-glucose <=> UDP-glucuronate. UDP-glucose + H2O + 2 NAD+ <=> UDP-glucuronate + 2 NADH + 2 H+ (R00286, EC 1.1.1.22). Catalysed by UDPglucose 6-dehydrogenase: A7982_04896, A7982_05825.
* D-Xylulose <=> D-Xylulose 5-phosphate. ATP + D-Xylulose <=> ADP + D-Xylulose 5-phosphate (R01639, EC 2.7.1.17). Catalysed by xylulokinase: A7982_08811.
* D-Glucose 1-phosphate => UDP-glucose. UTP + D-Glucose 1-phosphate <=> Diphosphate + UDP-glucose (R00289, EC 2.7.7.9). Catalysed by UTP--glucose-1-phosphate uridylyltransferase: A7982_09346.
* D-Ribulose 5-phosphate <=> D-Xylulose 5-phosphate (R01529, EC 5.1.3.1). Catalysed by ribulose-phosphate 3-epimerase: A7982_09003.
* D-Ribulose <=> D-Ribulose 5-phosphate. ATP + D-Ribulose <=> ADP + D-Ribulose 5-phosphate (R01526, EC 2.7.1.47). Catalysed by D-ribulokinase: A7982_05263.
* D-Ribulose 1-phosphate <=> Glycerone phosphate + Glycolaldehyde (R12696, EC 4.1.2.17). Catalysed by L-fuculose-phosphate aldolase: A7982_01568.
